One subsystem of EMBL GEMs Mycobacterium franklinii CV002, a genome-scale metabolic model of Mycobacterium franklinii CV002: 3 reactions and 2 genes.
The model file names no subsystems; reactions are grouped by the subsystem or pathway that their identifiers have in BiGG, VMH, KEGG or MetaCyc, so a group may be only a fragment of its pathway.

1. Ornithine carbamoyltransferase, EC 2.1.3.3
   Carbamoyl phosphate + L Ornithine ⇌ L-Citrulline + H+ + Phosphate  (cytosol)

2. Ornithine transaminase, EC 2.6.1.13
   2-Oxoglutarate + L Ornithine → L-Glutamate + L-Glutamate 5-semialdehyde  (cytosol)
   Genes: WP_078333334.1

3. Tryptophanase  L cysteine, EC 4.4.1.1, 4.4.1.28, 4.4.1.8
   L-Cysteine + H2O → H+ + Hydrogen sulfide + Ammonium + Pyruvate  (cytosol)
   Genes: WP_078336595.1

Subsystem: Amino acids and related molecules